L-valine biosynthesis in Leptospira harrisiae

Class: Amino-acid biosynthesis. Proteins placed by automatic annotation (unreviewed entries).

Sub-pathway: L-valine from pyruvate
Step 1 of 4: acetolactate synthase (EC 2.2.1.6). Genes: ilvB (CH364_12310, A0A2N0AII8), CH364_12305 (A0A2N0AIQ1), ilvB (CH364_02850, A0A2N0ALS8)
  2 pyruvate + H(+) = (2S)-2-acetolactate + CO2 [RHEA:25249]
Step 2 of 4: ketol-acid reductoisomerase (NADP(+)) (EC 1.1.1.86); ketol-acid reductoisomerase [NAD(P)(+)] (EC 1.1.1.383). Genes: ilvC (CH364_02430, A0A2N0ALK0)
  (2R)-2,3-dihydroxy-3-methylbutanoate + NADP(+) = (2S)-2-acetolactate + NADPH + H(+) [RHEA:22068]
  (2R,3R)-2,3-dihydroxy-3-methylpentanoate + NADP(+) = (S)-2-ethyl-2-hydroxy-3-oxobutanoate + NADPH + H(+) [RHEA:13493]
Step 3 of 4: dihydroxy-acid dehydratase (EC 4.2.1.9). Genes: ilvD (CH364_10025, A0A2N0AJ86)
  (2R)-2,3-dihydroxy-3-methylbutanoate = 3-methyl-2-oxobutanoate + H2O [RHEA:24809]
  (2R,3R)-2,3-dihydroxy-3-methylpentanoate = (S)-3-methyl-2-oxopentanoate + H2O [RHEA:27694]
Step 4 of 4: branched-chain-amino-acid transaminase (EC 2.6.1.42). Genes: ilvE (CH364_15155, A0A2N0AGW6)
  L-isoleucine + 2-oxoglutarate = (S)-3-methyl-2-oxopentanoate + L-glutamate [RHEA:24801]
  L-leucine + 2-oxoglutarate = 4-methyl-2-oxopentanoate + L-glutamate [RHEA:18321]
  L-valine + 2-oxoglutarate = 3-methyl-2-oxobutanoate + L-glutamate [RHEA:24813]
